A KEGG organism pathway
Organism: Streptococcus oriscaviae (Prokaryotes > Bacteria > Bacilli > Streptococcus)
The steps and any description are KEGG's general ones. This genome's genes are matched to them by orthology.

## Reaction sequence 1
(1) 5-Phospho-alpha-D-ribose 1-diphosphate + L-Glutamine => 5-Phosphoribosylamine. 5-Phosphoribosylamine + Diphosphate + L-Glutamate <=> L-Glutamine + 5-Phospho-alpha-D-ribose 1-diphosphate + H2O (R01072, EC 2.4.2.14). Catalysed by amidophosphoribosyltransferase: INT76_07005.
(2) 5-Phosphoribosylamine => 5'-Phosphoribosylglycinamide. ATP + 5-Phosphoribosylamine + Glycine <=> ADP + Orthophosphate + 5'-Phosphoribosylglycinamide (R04144, EC 6.3.4.13). Catalysed by phosphoribosylamine---glycine ligase: purD (INT76_06580).
(3) 5'-Phosphoribosylglycinamide => 5'-Phosphoribosyl-N-formylglycinamide. 10-Formyltetrahydrofolate + 5'-Phosphoribosylglycinamide <=> Tetrahydrofolate + 5'-Phosphoribosyl-N-formylglycinamide (R04325, EC 2.1.2.2). Catalysed by phosphoribosylglycinamide formyltransferase 1: purN (INT76_06995).
(4) 5'-Phosphoribosyl-N-formylglycinamide => 2-(Formamido)-N1-(5'-phosphoribosyl)acetamidine. ATP + 5'-Phosphoribosyl-N-formylglycinamide + L-Glutamine + H2O <=> ADP + Orthophosphate + 2-(Formamido)-N1-(5'-phosphoribosyl)acetamidine + L-Glutamate (R04463, EC 6.3.5.3). Catalysed by phosphoribosylformylglycinamidine synthase: INT76_07010.
(5) 2-(Formamido)-N1-(5'-phosphoribosyl)acetamidine => Aminoimidazole ribotide. ATP + 2-(Formamido)-N1-(5'-phosphoribosyl)acetamidine <=> ADP + Orthophosphate + Aminoimidazole ribotide (R04208, EC 6.3.3.1). Catalysed by phosphoribosylformylglycinamidine cyclo-ligase: INT76_07000.
(6) Aminoimidazole ribotide => 5-Carboxyamino-1-(5-phospho-D-ribosyl)imidazole. ATP + Aminoimidazole ribotide + HCO3- <=> ADP + Orthophosphate + 5-Carboxyamino-1-(5-phospho-D-ribosyl)imidazole (R07404, EC 6.3.4.18). Catalysed by 5-(carboxyamino)imidazole ribonucleotide synthase: purK (INT76_06565).
(7) 5-Carboxyamino-1-(5-phospho-D-ribosyl)imidazole <=> 1-(5-Phospho-D-ribosyl)-5-amino-4-imidazolecarboxylate (R07405, EC 5.4.99.18). Catalysed by 5-(carboxyamino)imidazole ribonucleotide mutase: purE (INT76_06570).
(8) 1-(5-Phospho-D-ribosyl)-5-amino-4-imidazolecarboxylate <=> 1-(5'-Phosphoribosyl)-5-amino-4-(N-succinocarboxamide)-imidazole. ATP + 1-(5-Phospho-D-ribosyl)-5-amino-4-imidazolecarboxylate + L-Aspartate <=> ADP + Orthophosphate + 1-(5'-Phosphoribosyl)-5-amino-4-(N-succinocarboxamide)-imidazole (R04591, EC 6.3.2.6). Catalysed by phosphoribosylaminoimidazole-succinocarboxamide synthase: INT76_07015, INT76_08525.
(9) 1-(5'-Phosphoribosyl)-5-amino-4-(N-succinocarboxamide)-imidazole <=> 1-(5'-Phosphoribosyl)-5-amino-4-imidazolecarboxamide. 1-(5'-Phosphoribosyl)-5-amino-4-(N-succinocarboxamide)-imidazole <=> Fumarate + 1-(5'-Phosphoribosyl)-5-amino-4-imidazolecarboxamide (R04559, EC 4.3.2.2). Catalysed by adenylosuccinate lyase: purB (INT76_06560).
(10) 1-(5'-Phosphoribosyl)-5-amino-4-imidazolecarboxamide => 1-(5'-Phosphoribosyl)-5-formamido-4-imidazolecarboxamide. 10-Formyltetrahydrofolate + 1-(5'-Phosphoribosyl)-5-amino-4-imidazolecarboxamide <=> Tetrahydrofolate + 1-(5'-Phosphoribosyl)-5-formamido-4-imidazolecarboxamide (R04560, EC 2.1.2.3). Catalysed by phosphoribosylaminoimidazolecarboxamide formyltransferase / IMP cyclohydrolase: purH (INT76_06990).
(11) 1-(5'-Phosphoribosyl)-5-formamido-4-imidazolecarboxamide <=> IMP. IMP + H2O <=> 1-(5'-Phosphoribosyl)-5-formamido-4-imidazolecarboxamide (R01127, EC 3.5.4.10). Catalysed by phosphoribosylaminoimidazolecarboxamide formyltransferase / IMP cyclohydrolase: purH.

## Reaction sequence 2
(1) IMP => Xanthosine 5'-phosphate. IMP + NAD+ + H2O <=> Xanthosine 5'-phosphate + NADH + H+ (R01130, EC 1.1.1.205). Catalysed by IMP dehydrogenase: guaB (INT76_07285).
(2) Xanthosine 5'-phosphate => GMP. ATP + Xanthosine 5'-phosphate + Ammonia <=> AMP + Diphosphate + GMP (R01230, EC 6.3.5.2). Catalysed by GMP synthase (glutamine-hydrolysing): guaA (INT76_01580). Alternatively: ATP + Xanthosine 5'-phosphate + L-Glutamine + H2O <=> AMP + Diphosphate + GMP + L-Glutamate (R01231, EC 6.3.5.2). Catalysed by GMP synthase (glutamine-hydrolysing): guaA.
(3) GMP <=> GDP. ATP + GMP <=> ADP + GDP (R00332, EC 2.7.4.8). Catalysed by guanylate kinase: gmk (INT76_04425).
(4) GDP <=> GTP. ATP + GDP <=> ADP + GTP (R00330, EC 2.7.4.6). Catalysed by nucleoside-diphosphate kinase: ndk (INT76_00885).

## Reaction sequence 3
(1) IMP => N6-(1,2-Dicarboxyethyl)-AMP. GTP + IMP + L-Aspartate <=> GDP + Orthophosphate + N6-(1,2-Dicarboxyethyl)-AMP (R01135, EC 6.3.4.4). Catalysed by adenylosuccinate synthase: INT76_08250.
(2) N6-(1,2-Dicarboxyethyl)-AMP => AMP. N6-(1,2-Dicarboxyethyl)-AMP <=> Fumarate + AMP (R01083, EC 4.3.2.2). Catalysed by adenylosuccinate lyase: purB.
(3) AMP <=> ADP. ATP + AMP <=> 2 ADP (R00127, EC 2.7.4.3). Catalysed by adenylate kinase: INT76_06425.
(4) ADP <=> ATP. ATP + NDP <=> ADP + Nucleoside triphosphate (R00331, EC 2.7.4.6). Catalysed by nucleoside-diphosphate kinase: ndk.

## Reaction sequence 4
(1) ADP => dADP. dADP + Thioredoxin disulfide + H2O <=> Thioredoxin + ADP (R02017, EC 1.17.4.1). Catalysed by ribonucleoside-diphosphate reductase alpha chain: nrdE (INT76_02715); ribonucleoside-diphosphate reductase beta chain: nrdF (INT76_02720).
(2) dADP <=> dATP. ATP + dADP <=> ADP + dATP (R01137, EC 2.7.4.6). Catalysed by nucleoside-diphosphate kinase: ndk.
(3) New starting compound: GDP => dGDP. dGDP + Thioredoxin disulfide + H2O <=> GDP + Thioredoxin (R02019, EC 1.17.4.1). Catalysed by ribonucleoside-diphosphate reductase alpha chain: nrdE; ribonucleoside-diphosphate reductase beta chain: nrdF.
(4) dGDP <=> dGTP. ATP + dGDP <=> ADP + dGTP (R01857, EC 2.7.4.6). Catalysed by nucleoside-diphosphate kinase: ndk.
(5) New starting compound: CDP => dCDP. dCDP + Thioredoxin disulfide + H2O <=> Thioredoxin + CDP (R02024, EC 1.17.4.1). Catalysed by ribonucleoside-diphosphate reductase alpha chain: nrdE; ribonucleoside-diphosphate reductase beta chain: nrdF.
(6) dCDP => dCTP. ATP + dCDP <=> ADP + dCTP (R02326, EC 2.7.4.6). Catalysed by nucleoside-diphosphate kinase: ndk.
(7) New starting compound: UDP => dUDP. dUDP + Thioredoxin disulfide + H2O <=> Thioredoxin + UDP (R02018, EC 1.17.4.1). Catalysed by ribonucleoside-diphosphate reductase alpha chain: nrdE; ribonucleoside-diphosphate reductase beta chain: nrdF.
(8) dUDP => dUTP. ATP + dUDP <=> ADP + dUTP (R02331, EC 2.7.4.6). Catalysed by nucleoside-diphosphate kinase: ndk.

## Reaction sequence 5 (genes listed for only part of it)
(1) AMP => IMP. Reaction R00181. No gene is listed for this step.
(2) IMP => Inosine. IMP + H2O <=> Inosine + Orthophosphate (R01126, EC 3.1.3.5). Catalysed by 5'-nucleotidase / UDP-sugar diphosphatase: INT76_06880.
(3) From the substrate of step 1: AMP => Adenosine. AMP + H2O <=> Adenosine + Orthophosphate (R00183, EC 3.1.3.5). Catalysed by 5'-nucleotidase / UDP-sugar diphosphatase: INT76_06880.
(4) Adenosine => Inosine. Adenosine + H2O <=> Inosine + Ammonia (R01560, EC 3.5.4.4). Catalysed by adenosine deaminase: INT76_00825.
(5) Inosine <=> Hypoxanthine. Inosine + Orthophosphate <=> Hypoxanthine + alpha-D-Ribose 1-phosphate (R01863, EC 2.4.2.1). Catalysed by purine-nucleoside phosphorylase: INT76_00680; purine-nucleoside phosphorylase: deoD (INT76_00685).
(6) Hypoxanthine => Xanthine. Reaction R01768 or R01769. No gene is listed for this step.
(7) Xanthine => Urate. Reaction R02103 or R02107. No gene is listed for this step.

## Reaction sequence 6 (genes listed for only part of it)
(1) GMP => Guanosine. GMP + H2O <=> Guanosine + Orthophosphate (R01227, EC 3.1.3.5). Catalysed by 5'-nucleotidase / UDP-sugar diphosphatase: INT76_06880.
(2) Guanosine <=> Guanine. Guanosine + Orthophosphate <=> Guanine + alpha-D-Ribose 1-phosphate (R02147, EC 2.4.2.1). Catalysed by purine-nucleoside phosphorylase: INT76_00680; purine-nucleoside phosphorylase: deoD.
(3) Guanine => Xanthine. Reaction R01676. No gene is listed for this step.
(4) Xanthine => Urate. Reaction R02103 or R02107. No gene is listed for this step.

## Further reactions
* D-Ribose 5-phosphate => 5-Phospho-alpha-D-ribose 1-diphosphate. ATP + D-Ribose 5-phosphate <=> AMP + 5-Phospho-alpha-D-ribose 1-diphosphate (R01049, EC 2.7.6.1). Catalysed by ribose-phosphate pyrophosphokinase: INT76_02065, INT76_07040.
* 1-(5'-Phosphoribosyl)-5-amino-4-imidazolecarboxamide <=> 5-Amino-4-imidazolecarboxyamide. 1-(5'-Phosphoribosyl)-5-amino-4-imidazolecarboxamide + Diphosphate <=> 5-Amino-4-imidazolecarboxyamide + 5-Phospho-alpha-D-ribose 1-diphosphate (R04378, EC 2.4.2.7). Catalysed by adenine phosphoribosyltransferase: INT76_00285.
* Hypoxanthine => IMP. IMP + Diphosphate <=> Hypoxanthine + 5-Phospho-alpha-D-ribose 1-diphosphate (R01132, EC 2.4.2.8). Catalysed by hypoxanthine phosphoribosyltransferase: hpt (INT76_07165).
* Adenine <=> Deoxyadenosine. Deoxyadenosine + Orthophosphate <=> Adenine + 2-Deoxy-D-ribose 1-phosphate (R02557, EC 2.4.2.1). Catalysed by purine-nucleoside phosphorylase: INT76_00680; purine-nucleoside phosphorylase: deoD.
* dAMP <=> dADP. ATP + dAMP <=> ADP + dADP (R01547, EC 2.7.4.3). Catalysed by adenylate kinase: INT76_06425.
* dAMP <=> Deoxyadenosine. dAMP + H2O <=> Deoxyadenosine + Orthophosphate (R02088, EC 3.1.3.5). Catalysed by 5'-nucleotidase / UDP-sugar diphosphatase: INT76_06880.
* Deoxyadenosine => Deoxyinosine. Deoxyadenosine + H2O <=> Deoxyinosine + Ammonia (R02556, EC 3.5.4.4). Catalysed by adenosine deaminase: INT76_00825.
* Deoxyinosine <=> Hypoxanthine. Deoxyinosine + Orthophosphate <=> Hypoxanthine + 2-Deoxy-D-ribose 1-phosphate (R02748, EC 2.4.2.1). Catalysed by purine-nucleoside phosphorylase: INT76_00680; purine-nucleoside phosphorylase: deoD.
* AMP <=> Adenine. AMP + Diphosphate <=> Adenine + 5-Phospho-alpha-D-ribose 1-diphosphate (R00190, EC 2.4.2.7). Catalysed by adenine phosphoribosyltransferase: INT76_00285.
* Adenosine <=> Adenine. Adenosine + Orthophosphate <=> Adenine + alpha-D-Ribose 1-phosphate (R01561, EC 2.4.2.1). Catalysed by purine-nucleoside phosphorylase: INT76_00680; purine-nucleoside phosphorylase: deoD.
* Xanthine => Xanthosine 5'-phosphate. Xanthosine 5'-phosphate + Diphosphate <=> Xanthine + 5-Phospho-alpha-D-ribose 1-diphosphate (R02142, EC 2.4.2.8). Catalysed by hypoxanthine phosphoribosyltransferase: hpt.
* Xanthosine 5'-phosphate => Xanthosine. Xanthosine 5'-phosphate + H2O <=> Xanthosine + Orthophosphate (R02719, EC 3.1.3.5). Catalysed by 5'-nucleotidase / UDP-sugar diphosphatase: INT76_06880.
* Xanthosine <=> Xanthine. Xanthosine + Orthophosphate <=> Xanthine + alpha-D-Ribose 1-phosphate (R02297, EC 2.4.2.1). Catalysed by purine-nucleoside phosphorylase: INT76_00680; purine-nucleoside phosphorylase: deoD.
* Carbamoyl phosphate => HCO3- + Ammonia. ATP + Ammonia + HCO3- <=> ADP + Carbamoyl phosphate + H2O (R00150, EC 2.7.2.2). Catalysed by carbamate kinase: arcC (INT76_03150).
* P1,P4-Bis(5'-adenosyl)tetraphosphate => ADP. P1,P4-Bis(5'-adenosyl)tetraphosphate + H2O <=> 2 ADP (R00125, EC 3.6.1.41). Catalysed by bis(5'-nucleosyl)-tetraphosphatase (symmetrical): yqeK (INT76_08575).
* ATP => dATP. ATP + Formate <=> dATP + CO2 + H2O (R11634, EC 1.1.98.6). Catalysed by ribonucleoside-triphosphate reductase (formate): nrdD (INT76_06885).
* GMP => IMP. IMP + Ammonia + NADP+ <=> GMP + NADPH + H+ (R01134, EC 1.7.1.7). Catalysed by GMP reductase: guaC (INT76_01500).
* Guanine => GMP. GMP + Diphosphate <=> Guanine + 5-Phospho-alpha-D-ribose 1-diphosphate (R01229, EC 2.4.2.8). Catalysed by hypoxanthine phosphoribosyltransferase: hpt.
* dGTP => dGMP. dGTP + H2O <=> dGMP + Diphosphate (R01855, EC 3.6.1.-). Catalysed by XTP/dITP diphosphohydrolase: INT76_04290.
* dGMP <=> Deoxyguanosine. dGMP + H2O <=> Deoxyguanosine + Orthophosphate (R01968, EC 3.1.3.5). Catalysed by 5'-nucleotidase / UDP-sugar diphosphatase: INT76_06880.
* dGMP <=> dGDP. ATP + dGMP <=> ADP + dGDP (R02090, EC 2.7.4.8). Catalysed by guanylate kinase: gmk.
* N6-Succino-2-amino-2'-deoxyadenylate => dZMP. N6-Succino-2-amino-2'-deoxyadenylate <=> dZMP + Fumarate (R12851, EC 4.3.2.2). Catalysed by adenylosuccinate lyase: purB.
* dZMP => dZDP. dZMP + ATP <=> dZDP + ADP (R12852, EC 2.7.4.8). Catalysed by guanylate kinase: gmk.
* dZDP => dZTP. dZDP + ATP <=> dZTP + ADP (R12853, EC 2.7.4.6). Catalysed by nucleoside-diphosphate kinase: ndk.
* Deoxyguanosine <=> Guanine. Deoxyguanosine + Orthophosphate <=> Guanine + 2-Deoxy-D-ribose 1-phosphate (R01969, EC 2.4.2.1). Catalysed by purine-nucleoside phosphorylase: INT76_00680; purine-nucleoside phosphorylase: deoD.
* GTP => Guanosine 3'-diphosphate 5'-triphosphate. ATP + GTP <=> AMP + Guanosine 3'-diphosphate 5'-triphosphate (R00429, EC 2.7.6.5). Catalysed by GTP diphosphokinase / guanosine-3',5'-bis(diphosphate) 3'-diphosphatase: INT76_06625; GTP pyrophosphokinase: INT76_02055, INT76_10375.
* Guanosine 3',5'-bis(diphosphate) <=> GDP. Guanosine 3',5'-bis(diphosphate) + H2O <=> GDP + Diphosphate (R00336, EC 3.1.7.2). Catalysed by GTP diphosphokinase / guanosine-3',5'-bis(diphosphate) 3'-diphosphatase: INT76_06625.
* GTP => dGTP. GTP + Formate <=> dGTP + CO2 + H2O (R11633, EC 1.1.98.6). Catalysed by ribonucleoside-triphosphate reductase (formate): nrdD.
* IDP <=> ITP. ATP + IDP <=> ADP + ITP (R00722, EC 2.7.4.6). Catalysed by nucleoside-diphosphate kinase: ndk.
* ITP => IMP. ITP + H2O <=> IMP + Diphosphate (R00720, EC 3.6.1.66). Catalysed by XTP/dITP diphosphohydrolase: INT76_04290.
* ADP-ribose => D-Ribose 5-phosphate. ADP-ribose + H2O <=> AMP + D-Ribose 5-phosphate (R01054, EC 3.6.1.13, 3.6.1.-). Catalysed by ADP-ribose diphosphatase: INT76_09950.
* alpha-D-Ribose 1-phosphate <=> D-Ribose 5-phosphate (R01057, EC 5.4.2.2, 5.4.2.7). Catalysed by phosphoglucomutase: INT76_02015; phosphopentomutase: INT76_00660.
* XTP => Xanthosine 5'-phosphate. XTP + H2O <=> Xanthosine 5'-phosphate + Diphosphate (R02720, EC 3.6.1.66). Catalysed by XTP/dITP diphosphohydrolase: INT76_04290.
* dIDP <=> dITP. ATP + dIDP <=> ADP + dITP (R03530, EC 2.7.4.6). Catalysed by nucleoside-diphosphate kinase: ndk.
* dITP => 2'-Deoxyinosine 5'-phosphate. dITP + H2O <=> 2'-Deoxyinosine 5'-phosphate + Diphosphate (R03531, EC 3.6.1.66). Catalysed by XTP/dITP diphosphohydrolase: INT76_04290.
* 2',3'-Cyclic AMP => 3'-AMP. 2',3'-Cyclic AMP + H2O <=> 3'-AMP (R03537, EC 3.1.4.16). Catalysed by 2',3'-cyclic-nucleotide 2'-phosphodiesterase / 3'-nucleotidase: INT76_06630.
* 3'-AMP => Adenosine. 3'-AMP + H2O <=> Adenosine + Orthophosphate (R01562, EC 3.1.3.6). Catalysed by 2',3'-cyclic-nucleotide 2'-phosphodiesterase / 3'-nucleotidase: INT76_06630.
* 2',3'-Cyclic GMP => Guanosine 3'-phosphate. 2',3'-Cyclic GMP + H2O <=> Guanosine 3'-phosphate (R05135, EC 3.1.4.16). Catalysed by 2',3'-cyclic-nucleotide 2'-phosphodiesterase / 3'-nucleotidase: INT76_06630.
* Guanosine 3'-phosphate => Guanosine. Guanosine 3'-phosphate + H2O <=> Guanosine + Orthophosphate (R02148, EC 3.1.3.6). Catalysed by 2',3'-cyclic-nucleotide 2'-phosphodiesterase / 3'-nucleotidase: INT76_06630.

The pathway described above: Purine metabolism - Streptococcus oriscaviae
KEGG pathway sos00230
Class: Metabolism > Nucleotide metabolism

## Modules complete in this genome
* De novo purine biosynthesis, PRPP + glutamine => IMP (M00048)
* Adenine ribonucleotide biosynthesis, IMP => ADP,ATP (M00049)
* Guanine ribonucleotide biosynthesis, IMP => GDP,GTP (M00050)
* Deoxyribonucleotide biosynthesis, ADP/GDP/CDP/UDP => dATP/dGTP/dCTP/dUTP (M00053)
* PRPP biosynthesis, ribose-5P => PRPP (M00005)
